MapMan bin: Amino acid metabolism > biosynthesis > glutamate family > glutamate-derived amino acids > proline > alternative pathway > ornithine aminotransferase
Species: Schrenkiella parvula
Database: MapMan bin assignment (PLAZA 5.0)
Identifier: 4.1.1.1.4.2.2
Parent bin: Amino acid metabolism > biosynthesis > glutamate family > glutamate-derived amino acids > proline > alternative pathway

Genes assigned to this bin (1):
- Sp2g11040
